Carbohydrate-active enzymes of one genome, by CAZy family (locus or protein name [GenBank protein]).
Glycoside Hydrolases (GH) in 16 proteins; GlycosylTransferases (GT) in 21 proteins; Polysaccharide Lyases (PL) in 1 proteins; Carbohydrate Esterases (CE) in 2 proteins; Carbohydrate-Binding Modules (CBM) in 6 proteins

GH1
  AYM16_12215 [AQQ93698.1]
  AYM16_01380 [AQQ91664.1]
GH13
  AYM16_02395 [AQQ91857.1]
  AYM16_08415 [AQQ93011.1]
GH32
  AYM16_11330 [AQQ93540.1]
GH73
  AYM16_09790 [AQQ93279.1]
  AYM16_03310 [AQQ92018.1]
  AYM16_05585 [AQQ92461.1]
  AYM16_04855 [AQQ92319.1]
  AYM16_14720 [AQQ94183.1]
  AYM16_12835 [AQQ93818.1]
GH170
  AYM16_01005 [AQQ91592.1]
GHnc
  AYM16_08070 [AQQ92946.1]
  AYM16_11665 [AQQ93599.1]
  AYM16_14290 [AQQ94100.1]
  AYM16_10960 [AQQ93467.1]
GT2
  AYM16_03810 [AQQ92117.1]
  AYM16_14830 [AQQ94205.1]
  AYM16_03470 [AQQ92050.1]
  AYM16_14260 [AQQ94094.1]
GT4
  AYM16_07810 [AQQ92895.1]
  AYM16_14740 [AQQ94187.1]
  AYM16_00840 [AQQ91560.1]
  AYM16_02965 [AQQ91951.1]
  AYM16_02970 [AQQ91952.1]
  AYM16_00855 [AQQ91563.1]
  AYM16_00685 [AQQ91532.1]
  AYM16_05495 [AQQ92443.1]
GT8
  AYM16_14735 [AQQ94186.1]
GT26
  AYM16_03450 [AQQ92046.1]
GT28
  AYM16_05385 [AQQ92424.1]
  AYM16_07590 [AQQ92853.1]
GT51
  AYM16_07770 [AQQ92887.1]
  AYM16_10520 [AQQ93380.1]
  AYM16_09545 [AQQ93231.1]
GT119
  AYM16_05900 [AQQ92524.1]
  AYM16_11600 [AQQ93586.1]
PL8
  AYM16_12290 [AQQ93711.1]
CE4
  AYM16_14840 [AQQ94207.1]
CE9
  AYM16_03795 [AQQ92114.1]
CBM50
  AYM16_06620 [AQQ92664.1]
  AYM16_07940 [AQQ92920.1]
  AYM16_04095 [AQQ92171.1]
  AYM16_00580 [AQQ91511.1]
CBM50+CBM50
  AYM16_03600 [AQQ92076.1]
CBM50+CBM50+CBM50
  AYM16_02340 [AQQ91847.1]

The entry described above is Staphylococcus aureus USA300-SUR4.